EMBL GEMs Stanieria cyanosphaera PCC 7437: Pyruvate metabolism
Organism: Stanieria cyanosphaera PCC 7437
11 reactions and 13 genes.
The model file names no subsystems; reactions are grouped by the subsystem or pathway that their identifiers have in BiGG, VMH, KEGG or MetaCyc, so a group may be only a fragment of its pathway.

1. Acetate kinase (ACKr), EC 2.7.2.15
   Acetate + ATP <=> Acetyl phosphate + ADP  (cytosol)
   Genes: WP_015192185.1 or WP_015193186.1

2. Phosphotransacetylase (PTAr), EC 2.3.1.8
   Acetyl-CoA + Phosphate <=> Acetyl phosphate + Coenzyme A  (cytosol)
   Genes: WP_015193358.1

3. Acetyl-CoA synthetase (ACS), EC 6.2.1.1
   Acetate + ATP + Coenzyme A => Acetyl-CoA + AMP + Diphosphate  (cytosol)
   Genes: WP_015194072.1 or WP_015195385.1

4. Acetaldehyde dehydrogenase (acetylating) (ACALD), EC 1.2.1.10
   Acetaldehyde + Coenzyme A + Nicotinamide adenine dinucleotide <=> Acetyl-CoA + H+ + Nicotinamide adenine dinucleotide - reduced  (cytosol)
   Genes: WP_015194488.1

5. Acetaldehyde dehydrogenase (ADHEr)
   Acetyl-CoA + 2 H+ + 2 Nicotinamide adenine dinucleotide - reduced => Coenzyme A + Ethanol + 2 Nicotinamide adenine dinucleotide  (cytosol)
   Genes: WP_015194488.1

6. Alcohol dehydrogenase (ethanol) (ALCD2x), EC 1.1.1.71
   Ethanol + Nicotinamide adenine dinucleotide <=> Acetaldehyde + H+ + Nicotinamide adenine dinucleotide - reduced  (cytosol)
   Genes: WP_015194488.1 or WP_015194662.1 or WP_015194695.1 or WP_015212015.1

7. Alcohol dehydrogenase  reverse rxn  acetaldehyde   ethanol (ALCD2ir), EC 1.1.1.71
   Acetaldehyde + H+ + Nicotinamide adenine dinucleotide - reduced => Ethanol + Nicotinamide adenine dinucleotide  (cytosol)
   Genes: WP_015194488.1 or WP_015194662.1 or WP_015212015.1

8. Aldose reductase (acetol) (ALR3)
   Acetol + H+ + Nicotinamide adenine dinucleotide phosphate - reduced => (S)-Propane-1,2-diol + Nicotinamide adenine dinucleotide phosphate  (cytosol)

9. D-Lactaldehyde NAD+ oxidoreductase (glutathione-formylating) (LALDO)
   Reduced glutathione + D-Lactaldehyde + Nicotinamide adenine dinucleotide <=> H+ + (R)-S-Lactoylglutathione + Nicotinamide adenine dinucleotide - reduced  (cytosol)
   Genes: WP_015194546.1 or WP_015194695.1

10. D-lactate dehydrogenase (LDH_D), EC 1.1.1.28
   D-Lactate + Nicotinamide adenine dinucleotide <=> H+ + Nicotinamide adenine dinucleotide - reduced + Pyruvate  (cytosol)
   Genes: WP_015193291.1

11. Pyruvate formate lyase (PFL), EC 2.3.1.54
   Coenzyme A + Pyruvate => Acetyl-CoA + Formate  (cytosol)
   Genes: WP_015191653.1 or (WP_015191652.1 and WP_015191653.1)